Calvin cycle in Phyllobacterium myrsinacearum

Class: Carbohydrate biosynthesis. Proteins placed by automatic annotation (unreviewed entries).

Member: fructose-bisphosphate aldolase (EC 4.1.2.13). Genes: C5750_15575 (A0A2S9JH55), FHW16_005185 (A0A839EVB0)
  beta-D-fructose 1,6-bisphosphate = D-glyceraldehyde 3-phosphate + dihydroxyacetone phosphate [RHEA:14729]
